KBase model GCF_000223395.1: Ubiquinone and other terpenoid-quinone biosynthesis
Organism: Pyrolobus fumarii 1A
12 reactions and 2 genes.
The model file names no subsystems; reactions are grouped by the subsystem or pathway that their identifiers have in BiGG, VMH, KEGG or MetaCyc, so a group may be only a fragment of its pathway.

1. L-Tyrosine:2-oxoglutarate aminotransferase, EC 2.6.1.1, 2.6.1.5, 2.6.1.57
   2-Oxoglutarate + L-Tyrosine <-> L-Glutamate + p-hydroxyphenylpyruvate  (cytosol)
   Genes: PYRFU_RS02975 or hisC

2. (1R,6R)-6-hydroxy-2-succinylcyclohexa-2,4-diene-1-carboxylate hydrolyase (2-succinylbenzoate-forming), EC 4.2.1.113
   SHCHC -> H2O + Succinylbenzoate  (cytosol)

3. O-Succinylbenzoate:CoA ligase (AMP-forming), EC 6.2.1.26
   ATP + CoA + Succinylbenzoate -> PPi + AMP + H+ + Succinylbenzoyl-CoA  (cytosol)

4. O-Succinylbenzoyl-CoA 1,4-dihydroxy-2-naphthoate-lyase, EC 4.1.3.36
   Succinylbenzoyl-CoA -> CoA + 1-4-Dihydroxy-2-naphthoate  (cytosol)

5. rxn03397_c0, EC 2.1.1.201
   S-Adenosyl-L-methionine + 2-Octaprenyl-6-methoxy-1,4-benzoquinone -> S-Adenosyl-homocysteine + H+ + 2-Octaprenyl-3-methyl-6-methoxy-1,4-benzoquinone  (cytosol)

6. 2-Octaprenyl-3-methyl-6-methoxy-1,4-benzoquinone ,NADPH2:oxygen oxidoreductase, EC 1.14.13.-
   NADPH + O2 + H+ + 2-Octaprenyl-3-methyl-6-methoxy-1,4-benzoquinone -> H2O + NADP + 2-Octaprenyl-3-methyl-5-hydroxy-6-methoxy-1,4-benzoquinone  (cytosol)

7. 3-demethylubiquinone-9 3-o-methyltransferase, EC 2.1.1.64
   S-Adenosyl-L-methionine + 2-Octaprenyl-3-methyl-5-hydroxy-6-methoxy-1,4-benzoquinone -> S-Adenosyl-homocysteine + H+ + Ubiquinone-8  (cytosol)

8. all-trans-octaprenyl-diphosphate:4-hydroxybenzoate 3-octaprenyltransferase, EC 2.5.1.-, 2.5.1.39
   4-Hydroxybenzoate + Farnesylfarnesylgeraniol -> PPi + H+ + 3-Octaprenyl-4-hydroxybenzoate  (cytosol)

9. 3-octaprenyl-4-hydroxybenzoate carboxy-lyase, EC 4.1.1.-
   H+ + 3-Octaprenyl-4-hydroxybenzoate -> CO2 + 2-Octaprenylphenol  (cytosol)

10. rxn03394, EC 1.14.13.-
   NADPH + O2 + H+ + 2-Octaprenylphenol -> H2O + NADP + 2-Octaprenyl-6-hydroxyphenol  (cytosol)

11. S-adenosyl-L-methionine:3-(all-trans-octaprenyl)benzene-1,2-diol 2-O-methyltransferase, EC 2.1.1.222
   S-Adenosyl-L-methionine + 2-Octaprenyl-6-hydroxyphenol -> S-Adenosyl-homocysteine + H+ + 2-Octaprenyl-6-methoxyphenol  (cytosol)

12. Chorismate hydroxymutase, EC 5.4.4.2, 5.4.99.6
   Chorismate -> Isochorismate  (cytosol)